# Complement and coagulation cascades - Dasypus novemcinctus (nine-banded armadillo)
KEGG pathway dnm04610
Organism: Dasypus novemcinctus (nine-banded armadillo) (Eukaryotes > Animals > Mammals > other Eutheria)
The steps and any description are KEGG's general ones. This genome's genes are matched to them by orthology.
Class: Organismal Systems > Immune system

The complement system is a proteolytic cascade in blood plasma and a mediator of innate immunity, a nonspecific defense mechanism against pathogens. There are three pathways of complement activation: the classical pathway, the lectin pathway, and the alternative pathway. All of these pathways generate a crucial enzymatic activity that, in turn, generates the effector molecules of complement. The main consequences of complement activation are the opsonization of pathogens, the recruitment of inflammatory and immunocompetent cells, and the direct killing of pathogens. Blood coagulation is another series of proenzyme-to-serine protease conversions, culminating the formation of thrombin, the enzyme responsible for the conversion of soluble fibrinogen to the insoluble fibrin clot. Protease-activated receptors, such as those activated by thrombin, are members of G protein-coupled receptors and function as a mediator of innate immunity. The kallikrein-kinin system is an endogenous metabolic cascade, triggering of which results in the release of vasoactive kinins (bradykinin-related peptides). Kinin peptides are implicated in many physiological and pathological processes including the regulation of blood pressure and sodium homeostasis, inflammatory processes, and the cardioprotective effects of preconditioning.

Interactions and regulation (reference wiring, genes placed by orthology):
* F7 activates Coagulation factor VIIa.
* C3/101411049 [C3] activates Complement C3(H2O).
* Complement C3(H2O) activates Complement C3(H2O)/Complement factor Bb.
* Complement C3(H2O)/Complement factor Bb activates C3/101411049 [C3].
* C3/101411049 [C3] activates Complement component 3b.
* SERPINC1/SERPINA5 inhibits Coagulation factor IXa.
* The complex of Coagulation factor IXa + Coagulation factor VIIIa activates F10.
* F10 activates Coagulation factor Xa.
* The complex of VWF + F8 activates Coagulation factor VIIIa.
* SERPINC1/SERPING1 inhibits Coagulation factor XIa, Coagulation factor XIIa and Plasma kallikrein.
* Coagulation factor XIIa activates F11 and KLKB1.
* F11 activates Coagulation factor XIa.
* Coagulation factor XIa activates F9.
* F9 activates Coagulation factor IXa.
* KLKB1 activates Plasma kallikrein.
* Plasma kallikrein activates F12, KNG1 and PLG.
* F12 activates Coagulation factor XIIa.
* KNG1 activates Bradykinin.
* Bradykinin activates BDKRB1/BDKRB2.
* PLG activates Plasmin.
* Plasmin activates C3/101411049 [C3] and C5.
* C3/101411049 [C3] activates C3a anaphylatoxin.
* C3a anaphylatoxin activates C3AR1.
* C5 activates Complement component 5b and C5a anaphylatoxin.
* C5a anaphylatoxin activates 101413068 [C5AR1].
* SERPING1 inhibits C1QA group (C1QA, C1QB, C1QC, C1R, C1S) and the complex of MBL2/101423661 [MBL] + MASP1/MASP2.
* C1QA group activates C4A.
* C4A activates Complement component 4b/Complement component 2a.
* Complement component 4b/Complement component 2a activates C3/101411049 [C3].
* The complex of MBL2/101423661 [MBL] + MASP1/MASP2 activates C4A.
* TFPI inhibits Coagulation factor VIIa and Coagulation factor Xa.
* The complex of F3 + Coagulation factor VIIa activates F10.
* The complex of Coagulation factor Xa + Coagulation factor Va activates F2.
* F2 activates Thrombin.
* Thrombin activates FGA/FGB/FGG, F13A1/F13B, F2R, F2RL2/F2RL3, CPB2, C3/101411049 [C3] and C5.
* F13A1/F13B activates Coagulation factor XIIIa.
* CPB2 inhibits Plasmin.
* FGA/FGB/FGG activates Fibrin.
* F5 activates Coagulation factor Va.
* SERPINA5 inhibits APC.
* APC inhibits SERPINE1 group (SERPINE1, SERPINA5, SERPINE2, 101430122 [SERPINB2]).
* APC activates F2R.
* SERPINE1 group inhibits PLAT and PLAU.
* PLAU activates PLG and PLAUR.
* PLAT activates PLG.
* Complement component 3b activates Complement component 3b/Complement factor Bb.
* Complement component 3b/Complement factor Bb activates C3/101411049 [C3].
* CFHR2 group (CFHR2, CFHR5, 105744461 [CFHR1_2_3], 101429183 [CFHR1_2_3], 101436570 [CFHR1_2_3]) inhibits 101430062 [CFH] group (101430062 [CFH], 101420575 [CFH], 101431379 [CFH], 101424440 [CFH]).
* SERPINC1/SERPINA5 inhibits Coagulation factor Xa.
* The complex of Thrombin + THBD + PROCR activates PROC.
* PROC activates APC.
* The complex of APC + PROS1 inhibits Coagulation factor Va and Coagulation factor VIIIa.
* A2M inhibits PLAU.
* SERPING1 group (SERPING1, 101425400 [SERPINA1], 101423372 [SERPINA1], 101423918 [SERPINA1]) inhibits PLAU.
* The complex of C4BPA group (C4BPA, C4BPB, CD46, 105745149 [CD46]) + CFI activates Complement component 4b.
* Complement component 4b/Complement component 2a/Complement component 3b activates C5.
* Complement component 3b/Complement factor Bb activates C5.
* The complex of CFI + CD46 group (CD46, 101430062 [CFH], 101420575 [CFH], 101431379 [CFH], 101424440 [CFH], 101430310 [CR1], 105745149 [CD46]) activates Complement component 3b.
* Complement component 3b activates VSIG4 and 101430310 [CR1].
* SERPINC1 group (SERPINC1, SERPINA5, SERPIND1, SERPINE2) inhibits Thrombin.
* A2M inhibits Thrombin.
* A2M inhibits Plasmin.
* SERPINF2 group (SERPINF2, SERPINE2, SERPING1, 101425400 [SERPINA1], 101423372 [SERPINA1], 101423918 [SERPINA1]) inhibits Plasmin.
* The complex of CFI + 101430310 [CR1] activates Complement iC3b.
* Complement iC3b activates VSIG4, 101430310 [CR1], ITGAM/ITGB2 and ITGAX/ITGB2.
* VTN inhibits the complex of C6 group (C6, C7, C8A, C8B, C9) + Complement component 5b.

Genes:
* F7 (101441674): coagulation factor VII isoform X1 [K01320; EC 3.4.21.21]
* F3 (101418684): tissue factor [K03901]
* F12 (101431380): coagulation factor XII isoform X1 [K01328; EC 3.4.21.38]
* F11 (101436686): coagulation factor XI [K01323; EC 3.4.21.27]
* F9 (101418669): coagulation factor IX [K01321; EC 3.4.21.22]
* VWF (100913180): von Willebrand factor precursor [K03900]
* F8 (101425099): coagulation factor VIII [K03899]
* F10 (101443567): coagulation factor X [K01314; EC 3.4.21.6]
* F5 (101446838): coagulation factor V isoform X1 [K03902]
* F2 (101420795): prothrombin [K01313; EC 3.4.21.5]
* FGA (101437871): fibrinogen alpha chain [K03903]
* FGB (101437155): fibrinogen beta chain isoform X2 [K03904]
* FGG (101438309): fibrinogen gamma chain isoform X1 [K03905]
* F13A1 (101447247): coagulation factor XIII A chain [K03917; EC 2.3.2.13]
* F13B (101426560): coagulation factor XIII B chain isoform X2 [K03906]
* F2R (101431151): proteinase-activated receptor 1 [K03914]
* F2RL2 (101430708): proteinase-activated receptor 3 [K04235]
* F2RL3 (101429506): LOW QUALITY PROTEIN: proteinase-activated receptor 4 [K04236]
* CPB2 (101429335): carboxypeptidase B2 isoform X1 [K01300; EC 3.4.17.20]
* THBD (101429348): thrombomodulin [K03907]
* PROCR (101426077): endothelial protein C receptor [K06557]
* PROC (101442762): vitamin K-dependent protein C [K01344; EC 3.4.21.69]
* PROS1 (101426281): vitamin K-dependent protein S [K03908]
* SERPINE1 (101444311): plasminogen activator inhibitor 1 [K03982]
* 101430122: plasminogen activator inhibitor 2-like [K19821]
* SERPINA5 (101440399): plasma serine protease inhibitor [K03913]
* SERPINE2 (101423276): glia-derived nexin [K16643]
* PLAT (101447904): tissue-type plasminogen activator [K01343; EC 3.4.21.68]
* PLAU (101426381): urokinase-type plasminogen activator isoform X1 [K01348; EC 3.4.21.73]
* PLAUR (101433735): urokinase plasminogen activator surface receptor isoform X2 [K03985]
* PLG (101433356): plasminogen isoform X1 [K01315; EC 3.4.21.7]
* KLKB1 (101423717): plasma kallikrein isoform X3 [K01324; EC 3.4.21.34]
* KNG1 (101447220): kininogen-1 isoform X1 [K03898]
* BDKRB1 (101438023): LOW QUALITY PROTEIN: B1 bradykinin receptor [K03915]
* BDKRB2 (101438470): LOW QUALITY PROTEIN: B2 bradykinin receptor [K03916]
* TFPI (101445919): tissue factor pathway inhibitor [K03909]
* 101425400: alpha-1-antiproteinase-like [K03984]
* 101423372: LOW QUALITY PROTEIN: alpha-1-antiproteinase 2 [K03984]
* 101423918: alpha-1-antitrypsin-like [K03984]
* SERPINC1 (101434242): antithrombin-III [K03911]
* SERPIND1 (101419257): heparin cofactor 2 [K03912]
* SERPING1 (101437808): plasma protease C1 inhibitor [K04001]
* SERPINF2 (101443563): alpha-2-antiplasmin [K03983]
* A2M (101436649): alpha-2-macroglobulin isoform X1 [K03910]
* C1QA (105747084): complement C1q subcomponent subunit A [K03986]
* C1QB (101437063): complement C1q subcomponent subunit B [K03987]
* C1QC (101436644): complement C1q subcomponent subunit C [K03988]
* C1R (101422209): complement C1r subcomponent-like [K01330; EC 3.4.21.41]
* C1S (101436067): complement C1s subcomponent [K01331; EC 3.4.21.42]
* MBL2 (101412928): mannose-binding protein C isoform X1 [K03991]
* 101423661: mannose-binding protein A-like isoform X1 [K03991]
* MASP1 (101439403): mannan-binding lectin serine protease 1 isoform X1 [K03992; EC 3.4.21.-]
* MASP2 (101436761): mannan-binding lectin serine protease 2 isoform X1 [K03993; EC 3.4.21.104]
* C4A (101436657): complement C4-A [K03989]
* C3 (101421283): LOW QUALITY PROTEIN: complement C3-like [K03990]
* 101411049: complement C3-like [K03990]
* CFB (101435826): complement factor B [K01335; EC 3.4.21.47]
* C5 (101427838): complement C5 [K03994]
* C6 (101412534): complement component C6 isoform X1 [K03995]
* C7 (101411656): complement component C7 [K03996]
* C8A (101424071): complement component C8 alpha chain isoform X1 [K03997]
* C8B (101423648): complement component C8 beta chain [K03998]
* C9 (101447046): complement component C9 [K04000]
* C3AR1 (101447805): C3a anaphylatoxin chemotactic receptor [K04009]
* VSIG4 (101425014): V-set and immunoglobulin domain-containing protein 4 [K19822]
* 101430310: complement receptor type 1 [K04011]
* ITGAM (101432429): integrin alpha-M [K06461]
* ITGB2 (101436037): LOW QUALITY PROTEIN: integrin beta-2 [K06464]
* ITGAX (101415568): integrin alpha-X [K06462]
* 101413068: C5a anaphylatoxin chemotactic receptor 1 [K04010]
* C4BPA (101423535): C4b-binding protein alpha chain isoform X1 [K04002]
* C4BPB (101437797): LOW QUALITY PROTEIN: C4b-binding protein beta chain [K04003]
* CFI (101446071): complement factor I [K01333; EC 3.4.21.45]
* 101430062: complement factor H [K04004]
* 101420575: complement factor H-like [K04004]
* 101431379: complement factor H-like isoform X1 [K04004]
* 101424440: LOW QUALITY PROTEIN: complement factor H-like [K04004]
* CD46 (101431910): membrane cofactor protein isoform X1 [K04007]
* 105745149: membrane cofactor protein-like [K04007]
* CD55 (101426939): complement decay-accelerating factor isoform X1 [K04006]
* 105744461: complement factor H-related protein 1-like [K23815]
* 101429183: LOW QUALITY PROTEIN: complement factor H-related protein 2 [K23815]
* CFHR2 (101427283): complement factor H-related protein 2 [K23815]
* 101436570: LOW QUALITY PROTEIN: complement factor H-related protein 3-like [K23815]
* CFHR5 (101434872): LOW QUALITY PROTEIN: complement factor H-related protein 5 [K23817]
* VTN (101441801): vitronectin [K06251]

Compounds on the reference map, across all species:
Fibrin; Bradykinin; Plasmin; Thrombin; Coagulation factor Xa; Plasma kallikrein; C3a anaphylatoxin; Coagulation factor IXa; Coagulation factor XIa; Coagulation factor VIIa; Coagulation factor XIIa; Coagulation factor Va; Coagulation factor VIIIa; C5a anaphylatoxin; Complement component 2a; Complement component 2b; Complement component 3b; Complement component 3f; Complement iC3b; Complement component 3dg; Complement component 3c; Complement component 3d; Complement C3(H2O); Complement factor Bb; Complement component 4a; Complement component 4b; Complement component 4c; Complement component 4d; Complement component 5b; Coagulation factor XIIIa; APC

Related pathways:
* Platelet activation; B cell receptor signaling pathway; Inflammatory mediator regulation of TRP channels
